Organism: Dioscorea dumetorum
Source: MapMan bin assignment (PLAZA 5.0)

Genes assigned to this bin (3):
- DDU565G0273
- DDU059G0085
- DDU550G0659

MapMan bin: Cell cycle organisation > DNA replication > elongation > single-stranded-DNA binding RPA complex > component RPA1
Identifier: 13.2.3.5.1
Parent bin: Cell cycle organisation > DNA replication > elongation > single-stranded-DNA binding RPA complex
